One subsystem of AGORA2 Cutibacterium acnes PA 15 2 L1, a genome-scale metabolic model of Cutibacterium acnes PA 15 2 L1, version 2.01: 9 reactions and 10 genes.

1. S-adenosylhomocysteine nucleosidase reversible, EC 3.2.2.9
   S-Adenosyl-L-homocysteine + H2O ⇌ Adenine + S-Ribosyl-L-homocysteine  (cytosol)
   Genes: Cutibacterium_acnes_PA_15_2_L1__.RAST.CDS.1161 and Cutibacterium_acnes_PA_15_2_L1__.RAST.CDS.1161

2. S-ribosylhomocysteine cleavage enzyme, EC 4.4.1.21
   S-Ribosyl-L-homocysteine → 4,5-dihydroxy-2,3-pentanedione + L-homocysteine  (cytosol)
   Genes: Cutibacterium_acnes_PA_15_2_L1__.RAST.CDS.494 or Cutibacterium_acnes_PA_15_2_L1__.RAST.CDS.499

3. homoserine O-trans-acetylase, EC 2.3.1.31
   Acetyl-CoA + L-homoserine ⇌ O-Acetyl-L-homoserine + CoA  (cytosol)
   Genes: Cutibacterium_acnes_PA_15_2_L1__.RAST.CDS.1289

4. L-methionine-S-oxide reductase, reversible, EC 1.8.4.13, 1.8.4.14
   L-Methionine Sulfoxide + Reduced thioredoxin ⇌ H2O + L-methionine + Oxidized thioredoxin  (cytosol)
   Genes: Cutibacterium_acnes_PA_15_2_L1__.RAST.CDS.615

5. Methionine Adenosyltransferase, EC 2.5.1.6
   ATP + H2O + L-methionine → S-Adenosyl-L-methionine + phosphate + Diphosphate  (cytosol)
   Genes: Cutibacterium_acnes_PA_15_2_L1__.RAST.CDS.1264

6. cysteine synthase (Thiosulfate), EC 2.5.1.47
   O-Acetyl-L-serine + Reduced thioredoxin + thiosulfate(2-) ⇌ Acetate + L-cysteine + H+ + Sulfite + Oxidized thioredoxin  (cytosol)
   Genes: Cutibacterium_acnes_PA_15_2_L1__.RAST.CDS.1032 or Cutibacterium_acnes_PA_15_2_L1__.RAST.CDS.2413

7. Serine acetyltransferase (EC 2.3.1.30)
   Acetyl-CoA + L-serine → O-Acetyl-L-serine + CoA  (cytosol)
   Genes: Cutibacterium_acnes_PA_15_2_L1__.RAST.CDS.1851

8. cysteine synthase, EC 2.5.1.47
   O-Acetyl-L-serine + Hydrogen sulfide → Acetate + L-cysteine + H+  (cytosol)
   Genes: Cutibacterium_acnes_PA_15_2_L1__.RAST.CDS.1032 or Cutibacterium_acnes_PA_15_2_L1__.RAST.CDS.2413

9. L-Serine Ammonia-Lyase Ec:4.3.1.17
   L-serine → Ammonium + Pyruvate  (cytosol)
   Genes: Cutibacterium_acnes_PA_15_2_L1__.RAST.CDS.443 and Cutibacterium_acnes_PA_15_2_L1__.RAST.CDS.443

Subsystem: Methionine and cysteine metabolism